Succinyl-CoA degradation in Steccherinum ochraceum

Class: Ketone metabolism. Proteins placed by automatic annotation (unreviewed entries).

Sub-pathway: acetoacetyl-CoA from succinyl-CoA
Step 1 of 1: 3-oxoacid CoA-transferase (EC 2.8.3.5). Genes: EIP91_000881 (A0A4R0RU20)
  a 3-oxo acid + succinyl-CoA = a 3-oxoacyl-CoA + succinate [RHEA:24564]
